Organism: Quercus lobata
Source: MapMan bin assignment (PLAZA 5.0)

Genes assigned to this bin (2):
- LOC115983897 (alpha-xylosidase 1-like)
- LOC115986979 (alpha-xylosidase 1-like)

MapMan bin: Cell wall organisation > hemicellulose > xyloglucan > modification and degradation > 1,6-alpha-xylosidase
Identifier: 21.2.1.2.5
Parent bin: Cell wall organisation > hemicellulose > xyloglucan > modification and degradation
